Cytoskeleton organisation > actin and tubulin folding > Prefoldin co-chaperone complex > component PFD4
Triticum turgidum, MapMan bin assignment (PLAZA 5.0)

Identifier: 20.3.2.4
Parent bin: Cytoskeleton organisation > actin and tubulin folding > Prefoldin co-chaperone complex

Genes assigned to this bin (2):
- TRITD5Av1G200140
- TRITD5Bv1G195290
